A KEGG organism pathway
Organism: Blautia obeum (Prokaryotes > Bacteria > Clostridia > Blautia)
Derived from the reference map by orthology, which does not show that the pathway is active here.

Genes:
- CK5_14710: DNA-directed RNA polymerase subunit beta [K03043; EC 2.7.7.6]
- CK5_14720: DNA-directed RNA polymerase subunit beta' [K03046; EC 2.7.7.6]
- CK5_25380: DNA-directed RNA polymerase, omega subunit [K03060; EC 2.7.7.6]

The pathway described above: RNA polymerase - Blautia obeum
KEGG pathway rob03020
Class: Genetic Information Processing > Transcription
